Organism: Utricularia gibba
Source: MapMan bin assignment (PLAZA 5.0)

Genes assigned to this bin (4):
unitig_0.g938 unitig_37.g12111 unitig_899.g15432 unitig_92.g28148

MapMan bin: Lipid metabolism > lipid droplet-associated activities > associated factor (OBAP)
Identifier: 5.9.7
Parent bin: Lipid metabolism > lipid droplet-associated activities
